1-deoxy-D-xylulose 5-phosphate biosynthesis in Pseudooceanicola batsensis HTCC2597

Class: Metabolic intermediate biosynthesis. Proteins placed by automatic annotation (unreviewed entries).

Sub-pathway: 1-deoxy-D-xylulose 5-phosphate from D-glyceraldehyde 3-phosphate and pyruvate
Step 1 of 1: 1-deoxy-D-xylulose-5-phosphate synthase (EC 2.2.1.7). Genes: dxs (OB2597_11626, A3TW95)
  D-glyceraldehyde 3-phosphate + pyruvate + H(+) = 1-deoxy-D-xylulose 5-phosphate + CO2 [RHEA:12605]
